# Lipoic acid metabolism - Rhizobium sullae
KEGG pathway rsul00785
Organism: Rhizobium sullae (Prokaryotes > Bacteria > Alphaproteobacteria > Rhizobium)
Genes are placed on KEGG's reference pathway by orthology. The organism may not use every step.
Class: Metabolism > Metabolism of cofactors and vitamins

[Pyruvate oxidation, pyruvate => acetyl-CoA (module M00307, complete in this genome)]
Step 1: Pyruvate + Thiamin diphosphate => 2-(alpha-Hydroxyethyl)thiamine diphosphate. Pyruvate + Thiamin diphosphate <=> 2-(alpha-Hydroxyethyl)thiamine diphosphate + CO2 (R00014, EC 1.2.4.1). Catalysed by pyruvate dehydrogenase E1 component subunit alpha: pdhA (N2599_09065); pyruvate dehydrogenase E1 component subunit beta: N2599_09060; pyruvate dehydrogenase E1 component: N2599_18630.
Step 2: 2-(alpha-Hydroxyethyl)thiamine diphosphate + Enzyme N6-(lipoyl)lysine <=> [Dihydrolipoyllysine-residue acetyltransferase] S-acetyldihydrolipoyllysine + Thiamin diphosphate (R03270, EC 1.2.4.1). Catalysed by pyruvate dehydrogenase E1 component subunit alpha: pdhA; pyruvate dehydrogenase E1 component subunit beta: N2599_09060; pyruvate dehydrogenase E1 component: N2599_18630.
Step 3: [Dihydrolipoyllysine-residue acetyltransferase] S-acetyldihydrolipoyllysine => Acetyl-CoA + Enzyme N6-(dihydrolipoyl)lysine. Acetyl-CoA + Enzyme N6-(dihydrolipoyl)lysine <=> CoA + [Dihydrolipoyllysine-residue acetyltransferase] S-acetyldihydrolipoyllysine (R02569, EC 2.3.1.12). Catalysed by pyruvate dehydrogenase E2 component (dihydrolipoyllysine-residue acetyltransferase): N2599_09055.
  Alternative to steps 1-3: Pyruvate => Acetyl-CoA. Pyruvate + CoA + NAD+ <=> Acetyl-CoA + CO2 + NADH + H+ (R00209, EC 1.2.1.104). Catalysed by pyruvate dehydrogenase E1 component subunit alpha: pdhA; pyruvate dehydrogenase E1 component subunit beta: N2599_09060; pyruvate dehydrogenase E1 component: N2599_18630; dihydrolipoyl dehydrogenase: lpdA (N2599_09040), lpdA (N2599_16580), lpdA (N2599_25430); pyruvate dehydrogenase E2 component (dihydrolipoyllysine-residue acetyltransferase): N2599_09055.
Step 4: Enzyme N6-(dihydrolipoyl)lysine <=> Enzyme N6-(lipoyl)lysine. Enzyme N6-(dihydrolipoyl)lysine + NAD+ <=> Enzyme N6-(lipoyl)lysine + NADH + H+ (R07618, EC 1.8.1.4). Catalysed by dihydrolipoyl dehydrogenase: lpdA.

[Lipoic acid biosynthesis, plants and bacteria, octanoyl-ACP => dihydrolipoyl-E2/H (module M00881, complete in this genome)]
Step 1: Octanoyl-[acp] => [Lipoyl-carrier protein E2]-N6-octanoyl-L-lysine. Octanoyl-[acp] + Lipoyl-carrier protein E2 <=> [Lipoyl-carrier protein E2]-N6-octanoyl-L-lysine + Acyl-carrier protein (R12427, EC 2.3.1.181). Catalysed by lipoyl(octanoyl) transferase: lipB (N2599_08095).
Step 2: [Lipoyl-carrier protein E2]-N6-octanoyl-L-lysine => Enzyme N6-(dihydrolipoyl)lysine. [Lipoyl-carrier protein E2]-N6-octanoyl-L-lysine + [Fe-S] cluster scaffold protein carrying a [4Fe-4S]2+ cluster + 2 S-Adenosyl-L-methionine + 2 Reduced [2Fe-2S] ferredoxin + 8 H+ <=> Enzyme N6-(dihydrolipoyl)lysine + [Fe-S] cluster scaffold protein + 2 Hydrogen sulfide + 4 Fe2+ + 2 L-Methionine + 2 5'-Deoxyadenosine + 2 Oxidized [2Fe-2S] ferredoxin (R12423, EC 2.8.1.8). Catalysed by lipoyl synthase: lipA (N2599_09025).
Step 3: From the substrate of step 1: Octanoyl-[acp] => [Glycine cleavage system H]-N6-octanoyl-L-lysine. Octanoyl-[acp] + Glycine cleavage system H <=> [Glycine cleavage system H]-N6-octanoyl-L-lysine + Acyl-carrier protein (R12428, EC 2.3.1.181). Catalysed by lipoyl(octanoyl) transferase: lipB.
Step 4: [Glycine cleavage system H]-N6-octanoyl-L-lysine => Dihydrolipoylprotein. [Glycine cleavage system H]-N6-octanoyl-L-lysine + [Fe-S] cluster scaffold protein carrying a [4Fe-4S]2+ cluster + 2 S-Adenosyl-L-methionine + 2 Reduced [2Fe-2S] ferredoxin + 8 H+ <=> Dihydrolipoylprotein + [Fe-S] cluster scaffold protein + 2 Hydrogen sulfide + 4 Fe2+ + 2 L-Methionine + 2 5'-Deoxyadenosine + 2 Oxidized [2Fe-2S] ferredoxin (R12424, EC 2.8.1.8). Catalysed by lipoyl synthase: lipA.

[Glycine cleavage system (module M00621, complete in this genome)]
Step 1: Glycine + Lipoylprotein <=> [Protein]-S8-aminomethyldihydrolipoyllysine + CO2 (R03425, EC 1.4.4.2). Catalysed by glycine cleavage system P protein (glycine dehydrogenase): gcvP (N2599_07985).
Step 2: [Protein]-S8-aminomethyldihydrolipoyllysine + Tetrahydrofolate <=> Dihydrolipoylprotein + 5,10-Methylenetetrahydrofolate + Ammonia (R04125, EC 2.1.2.10). Catalysed by glycine cleavage system T protein (aminomethyltransferase): gcvT (N2599_07995).
Step 3: Dihydrolipoylprotein <=> Lipoylprotein. Dihydrolipoylprotein + NAD+ <=> Lipoylprotein + NADH + H+ (R03815, EC 1.8.1.4). Catalysed by dihydrolipoyl dehydrogenase: lpdA.
Step 4: From the substrate of step 2: Glycine + Tetrahydrofolate => Ammonia + 5,10-Methylenetetrahydrofolate. Glycine + Tetrahydrofolate + NAD+ <=> 5,10-Methylenetetrahydrofolate + Ammonia + CO2 + NADH + H+ (R01221, EC 1.4.1.27). Catalysed by glycine cleavage system P protein (glycine dehydrogenase): gcvP; dihydrolipoyl dehydrogenase: lpdA; glycine cleavage system T protein (aminomethyltransferase): gcvT; glycine cleavage system H protein: gcvH (N2599_07990).

[Further reactions]
  Links Enzyme N6-(dihydrolipoyl)lysine + 2-Methylpropanoyl-CoA and [Dihydrolipoyllysine-residue (2-methylpropanoyl)transferase] S-(2-methylpropanoyl)dihydrolipoyllysine. 2-Methylpropanoyl-CoA + Enzyme N6-(dihydrolipoyl)lysine <=> CoA + [Dihydrolipoyllysine-residue (2-methylpropanoyl)transferase] S-(2-methylpropanoyl)dihydrolipoyllysine (R02662, EC 2.3.1.168). Catalysed by 2-oxoisovalerate dehydrogenase E2 component (dihydrolipoyl transacylase): N2599_25435.
  Links Enzyme N6-(dihydrolipoyl)lysine + (S)-2-Methylbutanoyl-CoA and [Dihydrolipoyllysine-residue (2-methylpropanoyl)transferase] S-(2-methylbutanoyl)dihydrolipoyllysine. (S)-2-Methylbutanoyl-CoA + Enzyme N6-(dihydrolipoyl)lysine <=> CoA + [Dihydrolipoyllysine-residue (2-methylpropanoyl)transferase] S-(2-methylbutanoyl)dihydrolipoyllysine (R03174, EC 2.3.1.168). Catalysed by 2-oxoisovalerate dehydrogenase E2 component (dihydrolipoyl transacylase): N2599_25435.
  Links Enzyme N6-(dihydrolipoyl)lysine + 3-Methylbutanoyl-CoA and [Dihydrolipoyllysine-residue (2-methylpropanoyl)transferase] S-(3-methylbutanoyl)dihydrolipoyllysine. 3-Methylbutanoyl-CoA + Enzyme N6-(dihydrolipoyl)lysine <=> CoA + [Dihydrolipoyllysine-residue (2-methylpropanoyl)transferase] S-(3-methylbutanoyl)dihydrolipoyllysine (R04097, EC 2.3.1.168). Catalysed by 2-oxoisovalerate dehydrogenase E2 component (dihydrolipoyl transacylase): N2599_25435.
  2-Oxoglutarate + Thiamin diphosphate => 3-Carboxy-1-hydroxypropyl-ThPP. 2-Oxoglutarate + Thiamin diphosphate <=> 3-Carboxy-1-hydroxypropyl-ThPP + CO2 (R00621, EC 1.2.4.2). Catalysed by 2-oxoglutarate dehydrogenase E1 component: N2599_16610.
  3-Carboxy-1-hydroxypropyl-ThPP + Enzyme N6-(lipoyl)lysine <=> [Dihydrolipoyllysine-residue succinyltransferase] S-succinyldihydrolipoyllysine + Thiamin diphosphate (R03316, EC 1.2.4.2). Catalysed by 2-oxoglutarate dehydrogenase E1 component: N2599_16610.
  Links Thiamin diphosphate + 3-Methyl-2-oxobutanoic acid and 2-Methyl-1-hydroxypropyl-ThPP. 3-Methyl-2-oxobutanoic acid + Thiamin diphosphate <=> 2-Methyl-1-hydroxypropyl-ThPP + CO2 (R07599, EC 1.2.4.4). Catalysed by 2-oxoisovalerate dehydrogenase E1 component subunit alpha: N2599_25445; 2-oxoisovalerate dehydrogenase E1 component subunit beta: N2599_25440.
  Links 2-Methyl-1-hydroxypropyl-ThPP + Enzyme N6-(lipoyl)lysine and Thiamin diphosphate + [Dihydrolipoyllysine-residue (2-methylpropanoyl)transferase] S-(2-methylpropanoyl)dihydrolipoyllysine. 2-Methyl-1-hydroxypropyl-ThPP + Enzyme N6-(lipoyl)lysine <=> [Dihydrolipoyllysine-residue (2-methylpropanoyl)transferase] S-(2-methylpropanoyl)dihydrolipoyllysine + Thiamin diphosphate (R07600, EC 1.2.4.4). Catalysed by 2-oxoisovalerate dehydrogenase E1 component subunit alpha: N2599_25445; 2-oxoisovalerate dehydrogenase E1 component subunit beta: N2599_25440.
  Links Thiamin diphosphate + 4-Methyl-2-oxopentanoate and 3-Methyl-1-hydroxybutyl-ThPP. 4-Methyl-2-oxopentanoate + Thiamin diphosphate <=> 3-Methyl-1-hydroxybutyl-ThPP + CO2 (R07601, EC 1.2.4.4). Catalysed by 2-oxoisovalerate dehydrogenase E1 component subunit alpha: N2599_25445; 2-oxoisovalerate dehydrogenase E1 component subunit beta: N2599_25440.
  Links 3-Methyl-1-hydroxybutyl-ThPP + Enzyme N6-(lipoyl)lysine and Thiamin diphosphate + [Dihydrolipoyllysine-residue (2-methylpropanoyl)transferase] S-(3-methylbutanoyl)dihydrolipoyllysine. 3-Methyl-1-hydroxybutyl-ThPP + Enzyme N6-(lipoyl)lysine <=> [Dihydrolipoyllysine-residue (2-methylpropanoyl)transferase] S-(3-methylbutanoyl)dihydrolipoyllysine + Thiamin diphosphate (R07602, EC 1.2.4.4). Catalysed by 2-oxoisovalerate dehydrogenase E1 component subunit alpha: N2599_25445; 2-oxoisovalerate dehydrogenase E1 component subunit beta: N2599_25440.
  Links Thiamin diphosphate + (S)-3-Methyl-2-oxopentanoic acid and 2-Methyl-1-hydroxybutyl-ThPP. (S)-3-Methyl-2-oxopentanoic acid + Thiamin diphosphate <=> 2-Methyl-1-hydroxybutyl-ThPP + CO2 (R07603, EC 1.2.4.4). Catalysed by 2-oxoisovalerate dehydrogenase E1 component subunit alpha: N2599_25445; 2-oxoisovalerate dehydrogenase E1 component subunit beta: N2599_25440.
  Links 2-Methyl-1-hydroxybutyl-ThPP + Enzyme N6-(lipoyl)lysine and Thiamin diphosphate + [Dihydrolipoyllysine-residue (2-methylpropanoyl)transferase] S-(2-methylbutanoyl)dihydrolipoyllysine. 2-Methyl-1-hydroxybutyl-ThPP + Enzyme N6-(lipoyl)lysine <=> [Dihydrolipoyllysine-residue (2-methylpropanoyl)transferase] S-(2-methylbutanoyl)dihydrolipoyllysine + Thiamin diphosphate (R07604, EC 1.2.4.4). Catalysed by 2-oxoisovalerate dehydrogenase E1 component subunit alpha: N2599_25445; 2-oxoisovalerate dehydrogenase E1 component subunit beta: N2599_25440.
  [Dihydrolipoyllysine-residue succinyltransferase] S-glutaryldihydrolipoyllysine => Enzyme N6-(dihydrolipoyl)lysine + Glutaryl-CoA. Glutaryl-CoA + Enzyme N6-(dihydrolipoyl)lysine <=> CoA + [Dihydrolipoyllysine-residue succinyltransferase] S-glutaryldihydrolipoyllysine (R02571, EC 2.3.1.61). Catalysed by 2-oxoglutarate dehydrogenase E2 component (dihydrolipoamide succinyltransferase): odhB (N2599_16600).
  [Dihydrolipoyllysine-residue succinyltransferase] S-succinyldihydrolipoyllysine => Succinyl-CoA + Enzyme N6-(dihydrolipoyl)lysine. Succinyl-CoA + Enzyme N6-(dihydrolipoyl)lysine <=> CoA + [Dihydrolipoyllysine-residue succinyltransferase] S-succinyldihydrolipoyllysine (R02570, EC 2.3.1.61). Catalysed by 2-oxoglutarate dehydrogenase E2 component (dihydrolipoamide succinyltransferase): odhB.

[Modules complete in this genome]
  Glycine cleavage system (M00621)
  Pyruvate oxidation, pyruvate => acetyl-CoA (M00307)
  Lipoic acid biosynthesis, plants and bacteria, octanoyl-ACP => dihydrolipoyl-E2/H (M00881)
